One subsystem of EMBL GEMs Pseudonocardia asaccharolytica DSM 44247 NBRC 16224, a genome-scale metabolic model of Pseudonocardia asaccharolytica DSM 44247 NBRC 16224: 5 reactions and 5 genes.
The model file names no subsystems; reactions are grouped by the subsystem or pathway that their identifiers have in BiGG, VMH, KEGG or MetaCyc, so a group may be only a fragment of its pathway.

1. Benzoate CoA ligase, EC 6.2.1.25
   ATP + Coenzyme A + 4 H+ + Benzoate → AMP + Diphosphate + Benzoyl-CoA  (cytosol)
   Genes: WP_028930187.1

2. Succinyl:benzoate CoA transferase
   4 H+ + Succinyl-CoA + Benzoate ⇌ Succinate + Benzoyl-CoA  (cytosol)
   Genes: WP_084796021.1

3. Succinyl:4-hydroxybenzoate CoA transferase
   4-Hydroxybenzoate + Succinyl-CoA ⇌ Succinate + 4 hydroxybenoyl CoA  (cytosol)
   Genes: WP_084796021.1

4. 4-hydroxybenzoylCoA reducatse
   6 H+ + 4 hydroxybenoyl CoA + Ferredoxin (reduced form 4:2) → H2O + Benzoyl-CoA + Ferredoxin (oxidized form 4:2)  (cytosol)
   Genes: WP_028928832.1 and WP_051232181.1 and WP_051233153.1

5. 4-hydroxybenzoate--coenzyme A ligase, EC 6.2.1.27
   4-Hydroxybenzoate + ATP + Coenzyme A → AMP + Diphosphate + 4 hydroxybenoyl CoA  (cytosol)
   Genes: WP_028930187.1

Genes: WP_028928832.1, WP_051232181.1, WP_051233153.1, WP_028930187.1, WP_084796021.1

Subsystem: Aromatic Compound degradation